# Ascorbate and aldarate metabolism - Alteromonas mediterranea U8
KEGG pathway amao00053
Organism: Alteromonas mediterranea U8 (Prokaryotes > Bacteria > other Gammaproteobacteria > Alteromonas)
Derived from the reference map by orthology, which does not show that the pathway is active here.
Class: Metabolism > Carbohydrate metabolism

[UDP-GlcA/GalA biosynthesis, UDP-Glc => UDP-GlcA => UDP-GalA (module M00999, complete in this genome)]
1. UDP-glucose => UDP-glucuronate. UDP-glucose + H2O + 2 NAD+ <=> UDP-glucuronate + 2 NADH + 2 H+ (R00286, EC 1.1.1.22). Catalysed by UDPglucose 6-dehydrogenase: I634_16900.
2. UDP-glucuronate <=> UDP-D-galacturonate (R01385, EC 5.1.3.6). Catalysed by UDP-glucuronate 4-epimerase: I634_13450.

[Further reactions]
- D-Glucuronolactone <=> D-Glucarate. D-Glucuronolactone + NAD+ + 2 H2O <=> D-Glucarate + NADH + H+ (R02957, EC 1.2.1.3). Catalysed by aldehyde dehydrogenase (NAD+): I634_02905.
- 2,5-Dioxopentanoate <=> 2-Oxoglutarate. 2,5-Dioxopentanoate + NADP+ + H2O <=> 2-Oxoglutarate + NADPH + H+ (R00264, EC 1.2.1.3). Catalysed by aldehyde dehydrogenase (NAD+): I634_02905.

[Modules complete in this genome]
- UDP-GlcA/GalA biosynthesis, UDP-Glc => UDP-GlcA => UDP-GalA (M00999)
